Organism: Rattus norvegicus (translated from human by orthology)

Regulation collected from pathway and interaction resources:
- Myo7a activates [this gene product] [SPIKE; PMID 16481439]
- Foxp3 regulates transcription of [this gene product] [HTRIdb; PMID 20554955]
- Binding partners, no direction known: Ush1c [SPIKE; PMID 15590703]

Target: Pcdh15
Identifier: A0A8I5Y0L1